Organism: Carica papaya
Source: MapMan bin assignment (PLAZA 5.0)

Genes assigned to this bin (2):
- Cpa.g.sc32.144
- Cpa.g.sc33.175

MapMan bin: Multi-process regulation > Programmed Cell Death (PCD) system > vacuole-mediated cell death > metacaspase-like regulator (MCP2)
Identifier: 27.2.4.3
Parent bin: Multi-process regulation > Programmed Cell Death (PCD) system > vacuole-mediated cell death
